Valine, leucine, and isoleucine metabolism in Planobispora rosea ATCC 53733
Subsystem of EMBL GEMs Planobispora rosea ATCC 53733, a genome-scale metabolic model of Planobispora rosea ATCC 53733. It holds 20 reactions and 19 genes.
The model file names no subsystems; reactions are grouped by the subsystem or pathway that their identifiers have in BiGG, VMH, KEGG or MetaCyc, so a group may be only a fragment of its pathway.

1. 3-hydroxyisobutyryl-CoA hydrolase, EC 3.1.2.4
   H2O + (S)-3-Hydroxyisobutyryl-CoA -> CoA + H+ + 3-Hydroxy-2-methylpropanoate  (cytosol)

2. 3-hydroxyisobutyrate dehydrogenase, EC 1.1.1.35
   NAD+ + 3-Hydroxy-2-methylpropanoate -> H+ + NADH + (S)-Methylmalonate semialdehyde  (cytosol)

3. Acetolactate synthase, EC 2.2.1.6
   H+ + 2 Pyruvate -> (S)-2-Acetolactate + CO2  (cytosol)
   Genes: (WP_068926285.1 and WP_068926570.1) or (WP_068926570.1 and WP_068926842.1) or (WP_068926570.1 and WP_084780663.1)

4. Ketol-acid reductoisomerase (2,3-dihydroxy-3-methylbutanoate), EC 1.1.1.86
   (R)-2,3-Dihydroxy-3-methylbutanoate + NADP+ <-> (S)-2-Acetolactate + H+ + NADPH  (cytosol)
   Genes: WP_068929130.1

5. Acyl CoA dehydrogenase  isobutyryl CoA, EC 1.3.99.2
   O2 + 2 Isobutyryl-CoA -> 2 H2O + 2 2-Methylprop-2-enoyl-CoA  (cytosol)
   Genes: WP_068924471.1

6. Dihydroxy-acid dehydratase (2,3-dihydroxy-3-methylbutanoate), EC 4.2.1.9
   (R)-2,3-Dihydroxy-3-methylbutanoate -> 3-Methyl-2-oxobutanoate + H2O  (cytosol)
   Genes: WP_068925779.1 or WP_068926134.1

7. 2-isopropylmalate synthase, EC 2.3.3.13
   3-Methyl-2-oxobutanoate + Acetyl-CoA + H2O -> 3-Carboxy-3-hydroxy-4-methylpentanoate + CoA + H+  (cytosol)
   Genes: WP_068922085.1 or WP_068926545.1 or WP_068929117.1

8. 2-isopropylmalate hydratase, EC 4.2.1.33
   2-Isopropylmaleate + H2O <-> 3-Carboxy-3-hydroxy-4-methylpentanoate  (cytosol)
   Genes: WP_068926521.1 and WP_068926523.1

9. Valine dehydrogenase, EC 1.4.1.23, 1.4.1.9
   H2O + NAD+ + L-Valine <-> 3-Methyl-2-oxobutanoate + H+ + NADH + Ammonium  (cytosol)
   Genes: WP_084780763.1

10. Valine transaminase, EC 2.6.1.6
   2-Oxoglutarate + L-Valine <-> 3-Methyl-2-oxobutanoate + L-Glutamate  (cytosol)
   Genes: WP_068924316.1 or WP_068929128.1

11. Isoleucine transaminase, EC 2.6.1.42
   2-Oxoglutarate + L-Isoleucine <-> (S)-3-Methyl-2-oxopentanoate + L-Glutamate  (cytosol)
   Genes: WP_068924316.1 or WP_068929128.1

12. Leucine transaminase, EC 2.6.1.67
   2-Oxoglutarate + L-Leucine <-> 4-Methyl-2-oxopentanoate + L-Glutamate  (cytosol)
   Genes: WP_068924316.1 or WP_068929128.1

13. L leucine dehydrogenase, EC 1.4.1.9
   H2O + L-Leucine + NAD+ <-> 4-Methyl-2-oxopentanoate + H+ + NADH + Ammonium  (cytosol)
   Genes: WP_084780763.1

14. 3-isopropylmalate dehydrogenase, EC 1.1.1.85
   3-Carboxy-2-hydroxy-4-methylpentanoate + NAD+ -> 3-Carboxy-4-methyl-2-oxopentanoate + H+ + NADH  (cytosol)
   Genes: WP_068926549.1

15. 2-Oxo-4-methyl-3-carboxypentanoate decarboxylation, EC 1.1.1.85
   3-Carboxy-4-methyl-2-oxopentanoate + H+ -> 4-Methyl-2-oxopentanoate + CO2  (cytosol)
   Genes: none (spontaneous)

16. 3-isopropylmalate dehydratase, EC 4.2.1.33
   3-Carboxy-2-hydroxy-4-methylpentanoate <-> 2-Isopropylmaleate + H2O  (cytosol)
   Genes: WP_068926521.1 and WP_068926523.1

17. L-threonine deaminase, EC 4.3.1.19
   L-Threonine -> 2-Oxobutanoate + Ammonium  (cytosol)
   Genes: WP_068922497.1 or WP_068923179.1

18. 2-aceto-2-hydroxybutanoate synthase, EC 2.2.1.6
   2-Oxobutanoate + H+ + Pyruvate -> (S)-2-Aceto-2-hydroxybutanoate + CO2  (cytosol)

19. Ketol-acid reductoisomerase (2-Acetolactate), EC 1.1.1.86
   (S)-2-Aceto-2-hydroxybutanoate + H+ + NADPH <-> (R)-2,3-Dihydroxy-3-methylpentanoate + NADP+  (cytosol)
   Genes: WP_068929130.1

20. Dihydroxy-acid dehydratase (2,3-dihydroxy-3-methylpentanoate), EC 4.2.1.9
   (R)-2,3-Dihydroxy-3-methylpentanoate -> (S)-3-Methyl-2-oxopentanoate + H2O  (cytosol)
   Genes: WP_068925779.1 or WP_068926134.1